# Ascorbate and aldarate metabolism - Ascochyta rabiei
KEGG pathway arab00053
Organism: Ascochyta rabiei (Eukaryotes > Fungi > Ascomycetes > Dothideomycetes)
The steps and any description are KEGG's general ones. This genome's genes are matched to them by orthology.
Class: Metabolism > Carbohydrate metabolism

Reactions
D-Glucuronate <=> L-Gulonate. L-Gulonate + NADP+ <=> D-Glucuronate + NADPH + H+ (R01481, EC 1.1.1.2). Catalysed by alcohol dehydrogenase (NADP+): EKO05_0001305, EKO05_0001835, EKO05_0002038, EKO05_0006670.
L-Gulonate <=> L-Gulono-1,4-lactone. L-Gulono-1,4-lactone + H2O <=> L-Gulonate (R02933, EC 3.1.1.17). Catalysed by gluconolactonase: EKO05_0002549, EKO05_0006160, EKO05_0009724, EKO05_0010365.
myo-Inositol => D-Glucuronate. myo-Inositol + Oxygen <=> D-Glucuronate + H2O (R01184, EC 1.13.99.1). Catalysed by inositol oxygenase: EKO05_0006327.
D-Glucuronolactone <=> D-Glucarate. D-Glucuronolactone + NAD+ + 2 H2O <=> D-Glucarate + NADH + H+ (R02957, EC 1.2.1.3). Catalysed by aldehyde dehydrogenase (NAD+): EKO05_0001639, EKO05_0002845, EKO05_0003369, EKO05_0004335, EKO05_0008438.
2,5-Dioxopentanoate <=> 2-Oxoglutarate. 2,5-Dioxopentanoate + NADP+ + H2O <=> 2-Oxoglutarate + NADPH + H+ (R00264, EC 1.2.1.3). Catalysed by aldehyde dehydrogenase (NAD+): EKO05_0001639, EKO05_0002845, EKO05_0003369, EKO05_0004335, EKO05_0008438.
D-Arabinono-1,4-lactone => Dehydro-D-arabinono-1,4-lactone. D-Arabinono-1,4-lactone + Oxygen <=> Dehydro-D-arabinono-1,4-lactone + Hydrogen peroxide (R02715, EC 1.1.3.37). Catalysed by D-arabinono-1,4-lactone oxidase: EKO05_0007074.
